Lsp1
Organism: Rattus norvegicus (translated from human by orthology)
Evidence: text mining, prediction, high-throughput screens or automatic expansion of pathway diagrams; not curated as such by hand
Identifier: A0A8I5ZSB6

Text-mined or predicted regulation:
- Prkdc acts on Lsp1 [NetworKIN; PMID 17570479]
- Rps6ka1 acts on Lsp1 [NetworKIN; PMID 17570479]
- Tp53 (Cellular tumor antigen p53) induces transcription of Lsp1 [ExTRI; PMID 14712210]
- Transcription factors without a cited paper, each regulates transcription of Lsp1: A0A8I5ZMQ8, Egr1, Ets1, Fos, Hnf4a, Zfp263 [PAZAR, DoRothEA confidence D]; A6I0N3, Rara [ReMap, DoRothEA confidence D]; A6IHA5 [ARACNe-GTEx, ReMap, DoRothEA confidence C]; Bcl11a, Ebf1, Nfkb1, Tcf12 [ENCODE-proximal]; Ep300 [ENCODE-distal]; Esr1 [ARACNe-GTEx, PAZAR, DoRothEA confidence D]; Myc [RegNetwork, TRED, DoRothEA confidence D]; Pax5 [ENCODE-proximal, ReMap, DoRothEA confidence D]; Tfap2c [HOCOMOCO, PAZAR, DoRothEA confidence C]